Gut microbiome atlas model msp_1799: Fatty acid elongation
Organism: unclassified Veillonella (metagenomic species pangenome msp_1799)
8 reactions.
The model file names no subsystems; reactions are grouped by the subsystem or pathway that their identifiers have in BiGG, VMH, KEGG or MetaCyc, so a group may be only a fragment of its pathway.

1. Palmitoyl-CoA hydrolase (rxn00943), EC 3.1.2.2, 3.1.2.22
   H2O + Palmitoyl-CoA => CoA + H+ + Palmitate  (cytosol)

2. (S)-3-Hydroxydodecanoyl-CoA hydro-lyase (rxn02911), EC 4.2.1.17, 4.2.1.74
   (S)-3-Hydroxydodecanoyl-CoA <=> H2O + (2E)-Dodecenoyl-CoA  (cytosol)

3. (S)-3-Hydroxyhexadecanoyl-CoA hydro-lyase (rxn03240), EC 4.2.1.17, 4.2.1.74
   (S)-3-Hydroxyhexadecanoyl-CoA <=> H2O + (2E)-Hexadecenoyl-CoA  (cytosol)

4. (S)-3-Hydroxytetradecanoyl-CoA hydro-lyase (rxn03241), EC 4.2.1.17, 4.2.1.74
   (S)-3-Hydroxytetradecanoyl-CoA <=> H2O + (2E)-Tetradecenoyl-CoA  (cytosol)

5. (S)-Hydroxydecanoyl-CoA hydro-lyase (rxn03245), EC 4.2.1.17, 4.2.1.74
   (S)-Hydroxydecanoyl-CoA <=> H2O + (2E)-Decenoyl-CoA  (cytosol)

6. (S)-Hydroxyoctanoyl-CoA hydro-lyase (rxn03247), EC 4.2.1.17, 4.2.1.74
   (S)-Hydroxyoctanoyl-CoA <=> H2O + (2E)-Octenoyl-CoA  (cytosol)

7. (S)-Hydroxyhexanoyl-CoA hydro-lyase (rxn03250), EC 4.2.1.17, 4.2.1.74
   (S)-Hydroxyhexanoyl-CoA <=> H2O + (2E)-Hexenoyl-CoA  (cytosol)

8. (3S)-3-Hydroxyacyl-CoA hydro-lyase (rxn06216), EC 4.2.1.17, 4.2.1.74
   (S)-3-Hydroxyacyl-CoA <=> H2O + trans-2-Enoyl-CoA  (cytosol)